MapMan bin: Carbohydrate metabolism > nucleotide sugar biosynthesis > GDP-L-fucose biosynthesis > de novo biosynthesis > GDP-D-mannose 4,6-dehydratase (MUR1)
Species: Capsicum annuum
Database: MapMan bin assignment (PLAZA 5.0)
Identifier: 3.13.2.1.1
Parent bin: Carbohydrate metabolism > nucleotide sugar biosynthesis > GDP-L-fucose biosynthesis > de novo biosynthesis

Genes assigned to this bin (2):
- CAN.G843.17
- CAN.G900.55
